Organism: Mus musculus
EC: 3.1.6.-

## Reactions catalysed
Dehydroepiandrosterone sulfate + Water => Dehydroepiandrosterone + Sulfate

## Function
Displays arylsulfatase activity at neutral pH, when co-expressed with SUMF1; arylsulfatase activity is measured in the secretion medium of retinal cell line, but no activity is recorded when measured in cell extracts.

Enzyme or complex: Steryl-sulfatase  (Arylsulfatase I, Arsi, UniProt Q32KI9)